Organism: Actinacidiphila alni. Proteins placed by automatic annotation (unreviewed entries).

Member. Genes: SAMN05216251_104245 (A0A1I2CB31)
  1,2-di-(9Z-octadecenoyl)-sn-glycero-3-cytidine-5'-diphosphate + 1D-myo-inositol 3-phosphate = 1,2-di-(9Z-octadecenoyl)-sn-glycero-3-phospho-(1D-myo-inositol-3-phosphate) + CMP + H(+) [RHEA:61216]
  a CDP-1,2-diacyl-sn-glycerol + 1D-myo-inositol 3-phosphate = a 1,2-diacyl-sn-glycero-3-phospho-(1D-myo-inositol-3-phosphate) + CMP + H(+) [RHEA:60504]

Pathway: phosphatidylinositol phosphate biosynthesis (phospholipid metabolism) in Actinacidiphila alni.
